Organism: Marinobacter lipolyticus SM19. Proteins placed by automatic annotation (unreviewed entries).

Member: D-alanine--D-alanine ligase (EC 6.3.2.4). Genes: ddl (MARLIPOL_14240, R8AYD8)
  2 D-alanine + ATP = D-alanyl-D-alanine + ADP + phosphate + H(+) [RHEA:11224]
Member: UDP-N-acetylmuramate dehydrogenase (EC 1.3.1.98). Genes: murB (MARLIPOL_08679, R8B2K3)
  UDP-N-acetyl-alpha-D-muramate + NADP(+) = UDP-N-acetyl-3-O-(1-carboxyvinyl)-alpha-D-glucosamine + NADPH + H(+) [RHEA:12248]
Member: glutamate racemase (EC 5.1.1.3). Genes: murI (MARLIPOL_13344, R8AYL3)
  L-glutamate = D-glutamate [RHEA:12813]
Member: UDP-N-acetylmuramoyl-L-alanine--D-glutamate ligase (EC 6.3.2.9). Genes: murD (MARLIPOL_14260, R8AYD6)
  UDP-N-acetyl-alpha-D-muramoyl-L-alanine + D-glutamate + ATP = UDP-N-acetyl-alpha-D-muramoyl-L-alanyl-D-glutamate + ADP + phosphate + H(+) [RHEA:16429]
Member: UDP-N-acetylglucosamine 1-carboxyvinyltransferase (EC 2.5.1.7). Genes: murA (MARLIPOL_01440, R8B530)
  phosphoenolpyruvate + UDP-N-acetyl-alpha-D-glucosamine = UDP-N-acetyl-3-O-(1-carboxyvinyl)-alpha-D-glucosamine + phosphate [RHEA:18681]
Member: UDP-N-acetylmuramate--L-alanine ligase (EC 6.3.2.8). Genes: murC (MARLIPOL_14245, R8AYA6)
  UDP-N-acetyl-alpha-D-muramate + L-alanine + ATP = UDP-N-acetyl-alpha-D-muramoyl-L-alanine + ADP + phosphate + H(+) [RHEA:23372]
Member: UDP-N-acetylmuramoyl-L-alanyl-D-glutamate--2,6-diaminopimelate ligase (EC 6.3.2.13). Genes: murE (MARLIPOL_14275, R8AYC8)
  UDP-N-acetyl-alpha-D-muramoyl-L-alanyl-D-glutamate + meso-2,6-diaminopimelate + ATP = UDP-N-acetyl-alpha-D-muramoyl-L-alanyl-gamma-D-glutamyl-meso-2,6-diaminopimelate + ADP + phosphate + H(+) [RHEA:23676]
Member: peptidoglycan glycosyltransferase (EC 2.4.99.28). Genes: MARLIPOL_17503 (R8AWN0), MARLIPOL_15637 (R8AXN6), mrdB (MARLIPOL_14050, R8AY87), ftsW (MARLIPOL_14255, R8AYK3), mtgA (MARLIPOL_02460, R8B4P2)
  [GlcNAc-(1->4)-Mur2Ac(oyl-L-Ala-gamma-D-Glu-L-Lys-D-Ala-D-Ala)](n)-di-trans,octa-cis-undecaprenyl diphosphate + beta-D-GlcNAc-(1->4)-Mur2Ac(oyl-L-Ala-gamma-D-Glu-L-Lys-D-Ala-D-Ala)-di-trans,octa-cis-undecaprenyl diphosphate = [GlcNAc-(1->4)-Mur2Ac(oyl-L-Ala-gamma-D-Glu-L-Lys-D-Ala-D-Ala)](n+1)-di-trans,octa-cis-undecaprenyl diphosphate + di-trans,octa-cis-undecaprenyl diphosphate + H(+) [RHEA:23708]
Member: UDP-N-acetylmuramoyl-tripeptide--D-alanyl-D-alanine ligase (EC 6.3.2.10). Genes: murF (MARLIPOL_14270, R8AYB0)
  D-alanyl-D-alanine + UDP-N-acetyl-alpha-D-muramoyl-L-alanyl-gamma-D-glutamyl-meso-2,6-diaminopimelate + ATP = UDP-N-acetyl-alpha-D-muramoyl-L-alanyl-gamma-D-glutamyl-meso-2,6-diaminopimeloyl-D-alanyl-D-alanine + ADP + phosphate + H(+) [RHEA:28374]
Member: phospho-N-acetylmuramoyl-pentapeptide-transferase (EC 2.7.8.13). Genes: mraY (MARLIPOL_14265, R8AYE4)
  UDP-N-acetyl-alpha-D-muramoyl-L-alanyl-gamma-D-glutamyl-meso-2,6-diaminopimeloyl-D-alanyl-D-alanine + di-trans,octa-cis-undecaprenyl phosphate = di-trans,octa-cis-undecaprenyl diphospho-N-acetyl-alpha-D-muramoyl-L-alanyl-D-glutamyl-meso-2,6-diaminopimeloyl-D-alanyl-D-alanine + UMP [RHEA:28386]
Member: undecaprenyldiphospho-muramoylpentapeptide beta-N-acetylglucosaminyltransferase (EC 2.4.1.227). Genes: murG (MARLIPOL_14250, R8AYC5)
  di-trans,octa-cis-undecaprenyl diphospho-N-acetyl-alpha-D-muramoyl-L-alanyl-D-glutamyl-meso-2,6-diaminopimeloyl-D-alanyl-D-alanine + UDP-N-acetyl-alpha-D-glucosamine = di-trans,octa-cis-undecaprenyl diphospho-[N-acetyl-alpha-D-glucosaminyl-(1->4)]-N-acetyl-alpha-D-muramoyl-L-alanyl-D-glutamyl-meso-2,6-diaminopimeloyl-D-alanyl-D-alanine + UDP + H(+) [RHEA:31227]
Other members. Genes: murJ (MARLIPOL_17338, R8AWK4), MARLIPOL_14035 (R8AY92), mrdA (MARLIPOL_14055, R8AYG1), ftsI (MARLIPOL_14280, R8AYL2), MARLIPOL_10976 (R8B0N7), MARLIPOL_10996 (R8B0N9), MARLIPOL_06479 (R8B1C3), MARLIPOL_02450 (R8B4S0), MARLIPOL_00518 (R8B648)

Pathway: peptidoglycan biosynthesis (cell wall biogenesis) in Marinobacter lipolyticus SM19.
